Carbohydrate-active enzymes of one genome, by CAZy family (locus or protein name [GenBank protein]).
Glycoside Hydrolases (GH) in 24 proteins; GlycosylTransferases (GT) in 15 proteins; Polysaccharide Lyases (PL) in 3 proteins; Carbohydrate Esterases (CE) in 2 proteins; Carbohydrate-Binding Modules (CBM) in 3 proteins

GH1 (4): CCX85_07920 (LacG) [AUG51011.1]; CCX85_05375 [AUG50556.1]; CCX85_02525 [AUG50016.1]; CCX85_06525 [AUG50773.1]
GH2 (1): CCX85_06485 [AUG50765.1]
GH13 (2): CCX85_08625 (TreC) [AUG51139.1]; CCX85_08150 [AUG51055.1]
GH18 (1): CCX85_07450 [AUG50931.1]
GH23 (2): CCX85_04330 [AUG50354.1]; CCX85_05545 [AUG50587.1]
GH25 (1): CCX85_02630 [AUG50035.1]
GH32 (1): CCX85_07460 [AUG50933.1]
GH38 (1): CCX85_06545 [AUG50777.1]
GH73 (4): CCX85_03445 [AUG50186.1]; CCX85_07270 [AUG50896.1]; CCX85_03440 [AUG50185.1]; CCX85_04955 [AUG50475.1]
GH77 (1): CCX85_05260 (MalQ) [AUG50535.1]
GH84 (1): CCX85_06530 [AUG50774.1]
GH88 (1): CCX85_02735 [AUG50054.1]
GH125 (1): CCX85_06540 [AUG50776.1]
GH170 (1): CCX85_05370 [AUG50555.1]
GHnc (1): CCX85_08920 [AUG51194.1]
GT2 (5): CCX85_03175 [AUG50133.1]; CCX85_02235 [AUG49961.1]; CCX85_03145 [AUG50128.1]; CCX85_08960 [AUG51202.1]; CCX85_03160 [AUG50130.1]
GT4 (3): CCX85_03140 [AUG50127.1]; CCX85_02265 [AUG49967.1]; CCX85_02260 [AUG49966.1]
GT28 (1): CCX85_06240 [AUG50717.1]
GT35 (1): CCX85_05255 [AUG50534.1]
GT51 (3): CCX85_00635 [AUG49678.1]; CCX85_08480 [AUG51115.1]; CCX85_06795 [AUG50814.1]
GT81 (1): CCX85_02370 [AUG49987.1]
GT119 (1): CCX85_02660 [AUG50040.1]
PL8 (1): CCX85_03905 [AUG50272.1]
PL12 (1): CCX85_02715 [AUG50050.1]
PL16 (1): CCX85_04985 [AUG50481.1]
CE4 (1): CCX85_05850 [AUG50643.1]
CE9 (1): CCX85_06965 (NagA) [AUG50842.1]
CBM41+CBM41+CBM48+GH13 (1): CCX85_08140 [AUG51053.1]
CBM50 (1): CCX85_02005 [AUG49923.1]

Together, these records describe Streptococcus pyogenes JS12.